# Ketogluconate Metabolism (SMP0463704)

Organism: Odoribacter laneus YIT 12061
Category: Metabolite Pathway / Metabolic
Propagated by homology from SMP0002017

## Summary
The ketogluconate metabolism starts with the degradation of 2,5-didehydro-D-gluconate either through a NADPH dependent 2,5-diketo-D-gluconate reductase resulting in the release of a NADP and 5-dehydro-D-gluconate or through a NADPH dependent 2,5-diketo-D-gluconate reductase protein complex resulting in the release of a NADP and a 2-keto-L-gulonate. The 2-keto-L-gulonate interacts with a NADPH 2-keto-L-gulonate reductase resulting in a NADP and a L-idonate. The L-idonate interacts with a NADP L-idonate 5-dehydrogenase resulting in the release of hydrogen ion, a NADPH and a 5-dehydro-D-gluconate. The 5-dehydro-D-gluconate interacts with a NADPH driven 5-keto-D-gluconate 5-reductase resulting in the release of a NADP and a D-gluconate. The other way to produce D-gluconate is by having 2,5-Didehydro-D-gluconate interacting with a NADPH and hydrogen ion resulting in the release of a NADP and a 2-keto-D-gluconate which then interact with NADPH a 2-keto-D-gluconate reductase resulting in a NADP and a D-gluconate The D-gluconate is phosphorylated by an ATP driven D-gluconate kinase resulting in a ADP, a hydrogen ion and a D-gluconate 6-phosphate. This compound can either join the Entner-Doudoroff pathway or be metabolized by a NADP dependent 6-phosphogluconate dehydrogenase resulting in a NADPH, a carbon dioxide and a D-ribulose 5-phosphate. The Entner-doudoroff pathway is dehydrated by a phosphogluconate dehydratase resulting in a water molecule and a 2-dehydro-3-deoxy-D-gluconate 6-phosphate. This compound then interacts with a 2-keto-3-deoxygluconate 6-phosphate aldolase resulting in a D-glyceraldehyde 3-phosphate and a pyruvic acid. The d-glyceraldehyde 3-phosphate is incorporated into a glycolysis while the pyruvic acid is decarboxylated into acetyl CoA

## Proteins
NADP-dependent oxidoreductase; Reductase; ABC transporter; Dihydroxy-acid dehydratase; Aldolase; 6-phosphogluconate dehydrogenase, decarboxylating; Gluconate 5-dehydrogenase

## Genes in the diagram
HMPREF9449_00028, HMPREF9449_02913, HMPREF9449_00871, HMPREF9449_00682, HMPREF9449_02772, ilvD, HMPREF9449_01604, HMPREF9449_01379, HMPREF9449_01607

## Compounds and other labels in the diagram
2,5-Diketo-D-gluconate; 2-Keto-3-deoxy-6-phosphogluconic acid; 2-Keto-L-gluconate; 5-Keto-D-gluconate; ABC Transporter; Adenosine diphosphate; Adenosine triphosphate; Carbon dioxide; D-Glyceraldehyde 3-phosphate; D-Ribulose 5-phosphate; gluconate 6-phosphate; Gluconic acid; Hydrogen Ion; L-Idonate; NADP; NADPH; Protein; Pyruvic acid; Water